# beta-Lactam resistance - Aciduricibacillus chroicocephali
KEGG pathway achp01501
Organism: Aciduricibacillus chroicocephali (Prokaryotes > Bacteria > Bacilli > Aciduricibacillus)
Derived from the reference map by orthology, which does not show that the pathway is active here.
Only part of this genome's gene assignments is listed here.
Class: Human Diseases > Drug resistance: antimicrobial

The beta-lactam antibiotics are the most widely used group of antibiotics, which exert their effect by interfering with the structural crosslinking of peptidoglycans in bacterial cell walls. Over the past decades, a rapid increase in the number of beta-lactam-resistant clinical isolates is observed. Bacterial resistance to beta-lactam antibiotics can be achieved by any of the following strategies: producing inactivating enzymes called beta-lactamases, altering the beta-lactam targets of penicillin-binding proteins (PBPs), reducing transport of beta-lactams into the periplasmic space via changes in porins, and using the mechanisms for exclusion of beta-lactams by way of efflux pumps. Resistance may result from intrinsic properties of organisms, through gene mutations, and through plasmid- and transposon-specified genes.

[Interactions and regulation (reference wiring, genes placed by orthology)]
Key: -> activation, -| inhibition, => induced expression, =| repressed expression, --- binding, -+- dissociation, ..> indirect effect, -/- lost interaction, ... state change.
beta-Lactam antibiotics -| QR721_07020 [mrcA]; QR721_04705 [pbp2A]
beta-Lactam antibiotics -> QR721_09120 [blaR1]

[Genes]
QR721_09120: BlaR1 family beta-lactam sensor/signal transducer [K02172]
QR721_07020: PBP1A family penicillin-binding protein [K05366; EC 2.4.99.28, 3.4.16.4]
QR721_04705: transglycosylase domain-containing protein [K12555; EC 2.4.99.28, 3.4.16.4]
